Dimethylallyl diphosphate biosynthesis in Haloarcula hispanica N601

Class: Isoprenoid biosynthesis. Proteins placed by automatic annotation (unreviewed entries).

Other members. Genes: HISP_03635 (V5TJ77)
